Organism: Zosterops lateralis melanops. Proteins placed by automatic annotation (unreviewed entries).

Other members. Genes: ENSZLMG00000009947.1 (A0A8D2PH08), ENSZLMG00000009365.1 (A0A8D2PMG0)

Pathway: malonyl-CoA biosynthesis (lipid metabolism) in Zosterops lateralis melanops.
